Ubiquinone and other terpenoid-quinone biosynthesis in Lelliottia amnigena
Subsystem of Lelliottia_amnigena_S20_bc20__testmultiplegenomes_RAST_fbamodel_SEED_model (TheMEMOLab/SalmonMicrobialGenomeAtlas_SMGA), a genome-scale metabolic model of Lelliottia amnigena. It holds 17 reactions and 46 genes.
The model file names no subsystems; reactions are grouped by the subsystem or pathway that their identifiers have in BiGG, VMH, KEGG or MetaCyc, so a group may be only a fragment of its pathway.

1. L-Tyrosine:2-oxoglutarate aminotransferase, EC 2.6.1.1, 2.6.1.5, 2.6.1.57
   2-Oxoglutarate + L-Tyrosine <=> L-Glutamate + p-hydroxyphenylpyruvate  (cytosol_0)
   Genes: (Lelliottia_amnigena_S20_bc20__testmultiplegenomes.RAST.CDS.4802 or Lelliottia_amnigena_S20_bc20__testmultiplegenomes.RAST.CDS.4803) or (Lelliottia_amnigena_S20_bc20__testmultiplegenomes.RAST.CDS.4802 or Lelliottia_amnigena_S20_bc20__testmultiplegenomes.RAST.CDS.4803) or (Lelliottia_amnigena_S20_bc20__testmultiplegenomes.RAST.CDS.8299 or Lelliottia_amnigena_S20_bc20__testmultiplegenomes.RAST.CDS.8302 or Lelliottia_amnigena_S20_bc20__testmultiplegenomes.RAST.CDS.124 or Lelliottia_amnigena_S20_bc20__testmultiplegenomes.RAST.CDS.8300 or Lelliottia_amnigena_S20_bc20__testmultiplegenomes.RAST.CDS.5452 or Lelliottia_amnigena_S20_bc20__testmultiplegenomes.RAST.CDS.127 or Lelliottia_amnigena_S20_bc20__testmultiplegenomes.RAST.CDS.147 or Lelliottia_amnigena_S20_bc20__testmultiplegenomes.RAST.CDS.7578 or Lelliottia_amnigena_S20_bc20__testmultiplegenomes.RAST.CDS.7579 or Lelliottia_amnigena_S20_bc20__testmultiplegenomes.RAST.CDS.6261 or Lelliottia_amnigena_S20_bc20__testmultiplegenomes.RAST.CDS.8301 or Lelliottia_amnigena_S20_bc20__testmultiplegenomes.RAST.CDS.6258 or Lelliottia_amnigena_S20_bc20__testmultiplegenomes.RAST.CDS.6260 or Lelliottia_amnigena_S20_bc20__testmultiplegenomes.RAST.CDS.125 or Lelliottia_amnigena_S20_bc20__testmultiplegenomes.RAST.CDS.148 or Lelliottia_amnigena_S20_bc20__testmultiplegenomes.RAST.CDS.7580 or Lelliottia_amnigena_S20_bc20__testmultiplegenomes.RAST.CDS.126) or (Lelliottia_amnigena_S20_bc20__testmultiplegenomes.RAST.CDS.1581 or Lelliottia_amnigena_S20_bc20__testmultiplegenomes.RAST.CDS.1583 or Lelliottia_amnigena_S20_bc20__testmultiplegenomes.RAST.CDS.1582)

2. chorismate pyruvate-lyase (4-hydroxybenzoate-forming), EC 4.1.3.40
   Chorismate => Pyruvate + 4-Hydroxybenzoate  (cytosol_0)
   Genes: Lelliottia_amnigena_S20_bc20__testmultiplegenomes.RAST.CDS.4778

3. solanesyl-diphosphate:4-hydroxybenzoate nonaprenyltransferase, EC 2.5.1.39
   4-Hydroxybenzoate + Solanesyl diphosphate => PPi + H+ + Nonaprenyl-4-hydroxybenzoate  (cytosol_0)
   Genes: Lelliottia_amnigena_S20_bc20__testmultiplegenomes.RAST.CDS.4780 or Lelliottia_amnigena_S20_bc20__testmultiplegenomes.RAST.CDS.4779

4. all trans octaprenyl diphosphate 4 hydroxybenzoate 3 octaprenyltransferase, EC 2.5.1.-, 2.5.1.39
   4-Hydroxybenzoate + Farnesylfarnesylgeraniol => PPi + H+ + 3-Octaprenyl-4-hydroxybenzoate  (cytosol_0)
   Genes: Lelliottia_amnigena_S20_bc20__testmultiplegenomes.RAST.CDS.4779 or Lelliottia_amnigena_S20_bc20__testmultiplegenomes.RAST.CDS.4780

5. 3 octaprenyl 4 hydroxybenzoate carboxy lyase, EC 4.1.1.-
   H+ + 3-Octaprenyl-4-hydroxybenzoate => CO2 + 2-Octaprenylphenol  (cytosol_0)
   Genes: Lelliottia_amnigena_S20_bc20__testmultiplegenomes.RAST.CDS.3961 or Lelliottia_amnigena_S20_bc20__testmultiplegenomes.RAST.CDS.3962 or Lelliottia_amnigena_S20_bc20__testmultiplegenomes.RAST.CDS.3960

6. rxn03394, EC 1.14.13.-
   NADPH + O2 + H+ + 2-Octaprenylphenol => H2O + NADP + 2-Octaprenyl-6-hydroxyphenol  (cytosol_0)
   Genes: Lelliottia_amnigena_S20_bc20__testmultiplegenomes.RAST.CDS.2854 or Lelliottia_amnigena_S20_bc20__testmultiplegenomes.RAST.CDS.2853

7. S adenosyl L methionine 3 all trans octaprenylbenzene 1 2 diol 2 O methyltransferase, EC 2.1.1.222
   S-Adenosyl-L-methionine + 2-Octaprenyl-6-hydroxyphenol <=> S-Adenosyl-homocysteine + H+ + 2-Octaprenyl-6-methoxyphenol  (cytosol_0)
   Genes: Lelliottia_amnigena_S20_bc20__testmultiplegenomes.RAST.CDS.1233 or Lelliottia_amnigena_S20_bc20__testmultiplegenomes.RAST.CDS.1233

8. 3-demethylubiquinone-9 3-o-methyltransferase, EC 2.1.1.64
   S-Adenosyl-L-methionine + 2-Octaprenyl-3-methyl-5-hydroxy-6-methoxy-1,4-benzoquinone <=> S-Adenosyl-homocysteine + H+ + Ubiquinone-8  (cytosol_0)
   Genes: Lelliottia_amnigena_S20_bc20__testmultiplegenomes.RAST.CDS.1233 or Lelliottia_amnigena_S20_bc20__testmultiplegenomes.RAST.CDS.1233

9. rxn03396, EC 1.14.13.-
   NADPH + O2 + 2-Octaprenyl-6-methoxyphenol => H2O + NADP + H+ + 2-Octaprenyl-6-methoxy-1,4-benzoquinone  (cytosol_0)
   Genes: Lelliottia_amnigena_S20_bc20__testmultiplegenomes.RAST.CDS.2856 or Lelliottia_amnigena_S20_bc20__testmultiplegenomes.RAST.CDS.2855

10. rxn03397_c0, EC 2.1.1.201
   S-Adenosyl-L-methionine + 2-Octaprenyl-6-methoxy-1,4-benzoquinone => S-Adenosyl-homocysteine + H+ + 2-Octaprenyl-3-methyl-6-methoxy-1,4-benzoquinone  (cytosol_0)
   Genes: Lelliottia_amnigena_S20_bc20__testmultiplegenomes.RAST.CDS.3975

11. 2 Octaprenyl 3 methyl 6 methoxy 1 4 benzoquinone NADPH2 oxygen oxidoreductase, EC 1.14.13.-
   NADPH + O2 + H+ + 2-Octaprenyl-3-methyl-6-methoxy-1,4-benzoquinone => H2O + NADP + 2-Octaprenyl-3-methyl-5-hydroxy-6-methoxy-1,4-benzoquinone  (cytosol_0)
   Genes: Lelliottia_amnigena_S20_bc20__testmultiplegenomes.RAST.CDS.8112

12. Chorismate hydroxymutase, EC 5.4.4.2, 5.4.99.6
   Chorismate <=> Isochorismate  (cytosol_0)
   Genes: (Lelliottia_amnigena_S20_bc20__testmultiplegenomes.RAST.CDS.8263 or Lelliottia_amnigena_S20_bc20__testmultiplegenomes.RAST.CDS.8262 or Lelliottia_amnigena_S20_bc20__testmultiplegenomes.RAST.CDS.8261) or (Lelliottia_amnigena_S20_bc20__testmultiplegenomes.RAST.CDS.8261 or Lelliottia_amnigena_S20_bc20__testmultiplegenomes.RAST.CDS.1205 or Lelliottia_amnigena_S20_bc20__testmultiplegenomes.RAST.CDS.8263 or Lelliottia_amnigena_S20_bc20__testmultiplegenomes.RAST.CDS.8262) or Lelliottia_amnigena_S20_bc20__testmultiplegenomes.RAST.CDS.1205 or (Lelliottia_amnigena_S20_bc20__testmultiplegenomes.RAST.CDS.8262 or Lelliottia_amnigena_S20_bc20__testmultiplegenomes.RAST.CDS.8263 or Lelliottia_amnigena_S20_bc20__testmultiplegenomes.RAST.CDS.8261)

13. 2 succinyl 5 enolpyruvyl 6 hydroxy 3 cyclohexene 1 carboxylate synthase, EC 2.2.1.9
   2-Oxoglutarate + H+ + Isochorismate => CO2 + 2-Succinyl-5-enolpyruvyl-6-hydroxy-3-cyclohexene-1-carboxylate  (cytosol_0)
   Genes: Lelliottia_amnigena_S20_bc20__testmultiplegenomes.RAST.CDS.1206

14. 2-succinyl-6-hydroxy-2,4-cyclohexadiene-1-carboxylate synthase, EC 4.2.99.20
   2-Succinyl-5-enolpyruvyl-6-hydroxy-3-cyclohexene-1-carboxylate => Pyruvate + SHCHC  (cytosol_0)
   Genes: Lelliottia_amnigena_S20_bc20__testmultiplegenomes.RAST.CDS.1207

15. 1R 6R 6 hydroxy 2 succinylcyclohexa 2 4 diene 1 carboxylate hydrolyase 2 succinylbenzoate forming, EC 4.2.1.113
   SHCHC => H2O + Succinylbenzoate  (cytosol_0)
   Genes: Lelliottia_amnigena_S20_bc20__testmultiplegenomes.RAST.CDS.1209 or Lelliottia_amnigena_S20_bc20__testmultiplegenomes.RAST.CDS.1210

16. O-Succinylbenzoate:CoA ligase (AMP-forming), EC 6.2.1.26
   ATP + CoA + Succinylbenzoate => PPi + AMP + H+ + Succinylbenzoyl-CoA  (cytosol_0)
   Genes: Lelliottia_amnigena_S20_bc20__testmultiplegenomes.RAST.CDS.1211 or Lelliottia_amnigena_S20_bc20__testmultiplegenomes.RAST.CDS.1212

17. 4 2 carboxyphenyl 4 oxobutanoyl CoA dehydratase cyclizing, EC 4.1.3.36
   H+ + Succinylbenzoyl-CoA => H2O + 1,4-Dihydroxy-2-naphthoyl-CoA  (cytosol_0)
   Genes: Lelliottia_amnigena_S20_bc20__testmultiplegenomes.RAST.CDS.1208

Genes: Lelliottia_amnigena_S20_bc20__testmultiplegenomes.RAST.CDS.1233, Lelliottia_amnigena_S20_bc20__testmultiplegenomes.RAST.CDS.4780, Lelliottia_amnigena_S20_bc20__testmultiplegenomes.RAST.CDS.4779, Lelliottia_amnigena_S20_bc20__testmultiplegenomes.RAST.CDS.3975, Lelliottia_amnigena_S20_bc20__testmultiplegenomes.RAST.CDS.1207, Lelliottia_amnigena_S20_bc20__testmultiplegenomes.RAST.CDS.4802, Lelliottia_amnigena_S20_bc20__testmultiplegenomes.RAST.CDS.4803, Lelliottia_amnigena_S20_bc20__testmultiplegenomes.RAST.CDS.8299, Lelliottia_amnigena_S20_bc20__testmultiplegenomes.RAST.CDS.8302, Lelliottia_amnigena_S20_bc20__testmultiplegenomes.RAST.CDS.124, Lelliottia_amnigena_S20_bc20__testmultiplegenomes.RAST.CDS.8300, Lelliottia_amnigena_S20_bc20__testmultiplegenomes.RAST.CDS.5452, Lelliottia_amnigena_S20_bc20__testmultiplegenomes.RAST.CDS.127, Lelliottia_amnigena_S20_bc20__testmultiplegenomes.RAST.CDS.147, Lelliottia_amnigena_S20_bc20__testmultiplegenomes.RAST.CDS.7578, Lelliottia_amnigena_S20_bc20__testmultiplegenomes.RAST.CDS.7579, Lelliottia_amnigena_S20_bc20__testmultiplegenomes.RAST.CDS.6261, Lelliottia_amnigena_S20_bc20__testmultiplegenomes.RAST.CDS.8301, Lelliottia_amnigena_S20_bc20__testmultiplegenomes.RAST.CDS.6258, Lelliottia_amnigena_S20_bc20__testmultiplegenomes.RAST.CDS.6260, Lelliottia_amnigena_S20_bc20__testmultiplegenomes.RAST.CDS.125, Lelliottia_amnigena_S20_bc20__testmultiplegenomes.RAST.CDS.148, Lelliottia_amnigena_S20_bc20__testmultiplegenomes.RAST.CDS.7580, Lelliottia_amnigena_S20_bc20__testmultiplegenomes.RAST.CDS.126, Lelliottia_amnigena_S20_bc20__testmultiplegenomes.RAST.CDS.1581, Lelliottia_amnigena_S20_bc20__testmultiplegenomes.RAST.CDS.1583, Lelliottia_amnigena_S20_bc20__testmultiplegenomes.RAST.CDS.1582, Lelliottia_amnigena_S20_bc20__testmultiplegenomes.RAST.CDS.4778, Lelliottia_amnigena_S20_bc20__testmultiplegenomes.RAST.CDS.8112, Lelliottia_amnigena_S20_bc20__testmultiplegenomes.RAST.CDS.3961, Lelliottia_amnigena_S20_bc20__testmultiplegenomes.RAST.CDS.3962, Lelliottia_amnigena_S20_bc20__testmultiplegenomes.RAST.CDS.3960, Lelliottia_amnigena_S20_bc20__testmultiplegenomes.RAST.CDS.1206, Lelliottia_amnigena_S20_bc20__testmultiplegenomes.RAST.CDS.1208, Lelliottia_amnigena_S20_bc20__testmultiplegenomes.RAST.CDS.2854, Lelliottia_amnigena_S20_bc20__testmultiplegenomes.RAST.CDS.2853, Lelliottia_amnigena_S20_bc20__testmultiplegenomes.RAST.CDS.1211, Lelliottia_amnigena_S20_bc20__testmultiplegenomes.RAST.CDS.1212, Lelliottia_amnigena_S20_bc20__testmultiplegenomes.RAST.CDS.8263, Lelliottia_amnigena_S20_bc20__testmultiplegenomes.RAST.CDS.8262, Lelliottia_amnigena_S20_bc20__testmultiplegenomes.RAST.CDS.8261, Lelliottia_amnigena_S20_bc20__testmultiplegenomes.RAST.CDS.1205, Lelliottia_amnigena_S20_bc20__testmultiplegenomes.RAST.CDS.1209, Lelliottia_amnigena_S20_bc20__testmultiplegenomes.RAST.CDS.1210, Lelliottia_amnigena_S20_bc20__testmultiplegenomes.RAST.CDS.2856, Lelliottia_amnigena_S20_bc20__testmultiplegenomes.RAST.CDS.2855